Organism: Mus musculus (translated from human by orthology)
Evidence: text mining, prediction, high-throughput screens or automatic expansion of pathway diagrams; not curated as such by hand

Text-mined or predicted regulation:
Cdk2 (Cyclin-dependent kinase 2) acts on [this gene product] [NetworKIN; PMID 17570479]
Gsk3b (Glycogen synthase kinase-3 beta) acts on [this gene product] [NetworKIN; PMID 17570479]
Mapk14 (Mitogen-activated protein kinase 14) acts on [this gene product] [NetworKIN; PMID 17570479]
Mapk3 (Mitogen-activated protein kinase 3) acts on [this gene product] [NetworKIN; PMID 17570479]
Foxa1 (Hepatocyte nuclear factor 3-alpha) regulates transcription of [this gene product] [PAZAR, DoRothEA confidence D; PMID 21572391]
Transcription factors without a cited paper, each regulates transcription of [this gene product]: Ctcf, Egr1, Ets1, Fos, Gata3, Hnf4a, Prdm14, Runx1, Stat1, Tfap2c [PAZAR, DoRothEA confidence D]; Foxj2, Hnf1b, Nanog, Nr1h2, Pdx1, Pou5f1, Sox9, Znf740 [ReMap, DoRothEA confidence D]; Sp1 [ARACNe-GTEx, ReMap, DoRothEA confidence C]
Phosphorylation at Thr315 by Cdk2 [KEA; PMID 17570479]
Phosphorylation at Ser686 by Cdk2 [KEA; PMID 17570479]; Gsk3b [KEA; PMID 17570479]; Mapk14 [KEA; PMID 17570479]; Mapk3 [KEA; PMID 17570479]

Target: Bcl9
Identifier: Q9D219
Protein name: B-cell CLL/lymphoma 9 protein